Thyroid cancer - Arvicanthis niloticus (African grass rat)
KEGG pathway anu05216
Organism: Arvicanthis niloticus (African grass rat) (Eukaryotes > Animals > Mammals > Rodents)
Genes are placed on KEGG's reference pathway by orthology. The organism may not use every step.
Class: Human Diseases > Cancer: specific types

Thyroid cancer is the most common endocrine malignancy and accounts for the majority of endocrine cancer- related deaths each year. More than 95% of thyroid carcinomas are derived from follicular cells. Their behavior varies from the indolent growing, well-differentiated papillary and follicular carcinomas (PTC and FTC, respectively) to the extremely aggressive undifferentiated carcinoma (UC). Somatic rearrangements of RET and TRK are almost exclusively found in PTC and may be found in early stages. The most distinctive molecular features of FTC are the prominence of aneuploidy and the high prevalence of RAS mutations and PAX8-PPAR{gamma} rearrangements. p53 seems to play a crucial role in the dedifferentiation process of thyroid carcinoma.

Interactions and regulation (reference wiring, genes placed by orthology):
* Ret/Ccdc6/Ncoa4 acts indirectly on Hras/Kras/Nras.
* Hras/Kras/Nras activates Braf.
* Braf activates Map2k1/Map2k2 by phosphorylation.
* Map2k1/Map2k2 activates Mapk3/Mapk1 by phosphorylation.
* Ntrk1/Tpm3/Tpr acts indirectly on Hras/Kras/Nras.
* Pparg/Pax8 binds Rxra/Rxrb/Rxrg.
* Tp53 has lost its interaction with Cdkn1a, Gadd45b/Gadd45g/Gadd45a, Bax, Bak1, Ddb2 and Polk.
* Ctnnb1 dissociates from Cdh1.
* Ctnnb1 activates Tcf7 group (Tcf7, Tcf7l1, Tcf7l2, Lef1).
* Tcf7 group induces expression of Myc group (Myc, 117695826 [MYC], 117695848 [MYC], 117696009 [MYC], 143437312 [MYC], 143437314 [MYC]) and Ccnd1.

Genes:
* Ctnnb1 (117693212): catenin beta-1 [K02105]
* Bax (117722249): apoptosis regulator BAX isoform X1 [K02159]
* Tcf7 (117710774): transcription factor 7 isoform X1 [K02620]
* Hras (117706664): GTPase HRas isoform X1 [K02833]
* Ntrk1 (117707235): high affinity nerve growth factor receptor [K03176; EC 2.7.10.1]
* Polk (117700417): DNA polymerase kappa [K03511; EC 2.7.7.7]
* Polk (143440418): DNA polymerase kappa [K03511; EC 2.7.7.7]
* Braf (117721084): serine/threonine-protein kinase B-raf isoform X10 [K04365; EC 2.7.11.1]
* Map2k1 (117699009): dual specificity mitogen-activated protein kinase kinase 1 [K04368; EC 2.7.12.2]
* Map2k1 (143439404): dual specificity mitogen-activated protein kinase kinase 1 [K04368; EC 2.7.12.2]
* Map2k2 (117696143): dual specificity mitogen-activated protein kinase kinase 2 isoform X1 [K04369; EC 2.7.12.2]
* Map2k2 (143435803): dual specificity mitogen-activated protein kinase kinase 2 isoform X1 [K04369; EC 2.7.12.2]
* Mapk3 (117693439): mitogen-activated protein kinase 3 [K04371; EC 2.7.11.24]
* Mapk1 (117717711): mitogen-activated protein kinase 1 [K04371; EC 2.7.11.24]
* 117695826: Myc proto-oncogene protein [K04377]
* 117695848: Myc proto-oncogene protein [K04377]
* 117696009: myc proto-oncogene protein-like [K04377]
* Myc (117719150): myc proto-oncogene protein [K04377]
* 143437312: myc proto-oncogene protein-like [K04377]
* 143437314: myc proto-oncogene protein-like [K04377]
* Gadd45b (117696104): growth arrest and DNA damage-inducible protein GADD45 beta [K04402]
* Gadd45g (117713452): growth arrest and DNA damage-inducible protein GADD45 gamma [K04402]
* Gadd45a (117715599): growth arrest and DNA damage-inducible protein GADD45 alpha [K04402]
* Gadd45b (143435812): growth arrest and DNA-damage-inducible protein [K04402]
* Tp53 (117710574): cellular tumor antigen p53 [K04451]
* Tcf7l1 (117715247): transcription factor 7-like 1 isoform X1 [K04490]
* Tcf7l2 (117718257): transcription factor 7-like 2 isoform X1 [K04491]
* Lef1 (117706912): lymphoid enhancer-binding factor 1 isoform X1 [K04492]
* Ccnd1 (117711496): G1/S-specific cyclin-D1 isoform X1 [K04503]
* Ret (117715252): proto-oncogene tyrosine-protein kinase receptor Ret isoform X1 [K05126; EC 2.7.10.1]
* Cdh1 (117722998): cadherin-1 [K05689]
* Cdkn1a (117724897): cyclin-dependent kinase inhibitor 1 [K06625]
* Kras (117714902): GTPase KRas isoform X1 [K07827]
* Nras (117706966): GTPase NRas [K07828]
* Rxra (117703056): retinoic acid receptor RXR-alpha [K08524]
* Rxrb (117724480): retinoic acid receptor RXR-beta isoform X1 [K08525]
* Rxrg (117716555): retinoic acid receptor RXR-gamma isoform X1 [K08526]
* Pparg (117715534): peroxisome proliferator-activated receptor gamma isoform X1 [K08530]
* Ccdc6 (117724592): coiled-coil domain-containing protein 6 [K09288]
* Ncoa4 (117705038): nuclear receptor coactivator 4 isoform X1 [K09289]
* Tpm3 (117706699): tropomyosin alpha-3 chain isoform X1 [K09290]
* Tpr (117716131): nucleoprotein TPR [K09291]
* Pax8 (117710901): paired box protein Pax-8 [K09293]
* Ddb2 (117703801): DNA damage-binding protein 2 [K10140]
* Bak1 (117724492): bcl-2 homologous antagonist/killer isoform X1 [K14021]
